Phytohormone action > signalling peptides > NCRP (non-cysteine-rich-peptide) category > GLV/RGF/CLEL-peptide activity > RGF-precursor polypeptide
Setaria viridis, MapMan bin assignment (PLAZA 5.0)

Identifier: 11.10.1.8.1
Parent bin: Phytohormone action > signalling peptides > NCRP (non-cysteine-rich-peptide) category > GLV/RGF/CLEL-peptide activity

Genes assigned to this bin (4):
LOC117836816, LOC117864998, Sevir.1G223700, Sevir.3G313900
